A KEGG organism pathway
Organism: Paenibacillus albicereus (Prokaryotes > Bacteria > Bacilli > Paenibacillus)
Derived from the reference map by orthology, which does not show that the pathway is active here.

[Reaction sequence 1]
(1) Acetyl-CoA <=> Acetyl phosphate. Acetyl-CoA + Orthophosphate <=> CoA + Acetyl phosphate (R00230, EC 2.3.1.8). Catalysed by putative phosphotransacetylase: HGI30_12015.
(2) Acetyl phosphate <=> Acetate. ATP + Acetate <=> ADP + Acetyl phosphate (R00315, EC 2.7.2.1). Catalysed by acetate kinase: HGI30_10350.

[Further reactions]
Taurine => 5-L-Glutamyl-taurine. (5-L-Glutamyl)-peptide + Taurine <=> Peptide + 5-L-Glutamyl-taurine (R01687, EC 2.3.2.2). Catalysed by gamma-glutamyltranspeptidase / glutathione hydrolase: HGI30_03745, ggt (HGI30_18875).
L-Alanine <=> Pyruvate. L-Alanine + NAD+ + H2O <=> Pyruvate + Ammonia + NADH + H+ (R00396, EC 1.4.1.1). Catalysed by alanine dehydrogenase: ald (HGI30_04355).

The pathway described above: Taurine and hypotaurine metabolism - Paenibacillus albicereus
KEGG pathway palr00430
Class: Metabolism > Metabolism of other amino acids

[Modules complete in this genome]
Phosphate acetyltransferase-acetate kinase pathway, acetyl-CoA => acetate (M00579)
